Chlorocyclohexane and chlorobenzene degradation - Flavobacterium faecale
KEGG pathway ffa00361
Organism: Flavobacterium faecale (Prokaryotes > Bacteria > Bacteroidota > Flavobacterium)
The steps and any description are KEGG's general ones. This genome's genes are matched to them by orthology.
Class: Metabolism > Xenobiotics biodegradation and metabolism

[Reactions]
- 1,3,4,6-Tetrachloro-1,4-cyclohexadiene => 2,4,5-Trichloro-2,5-cyclohexadiene-1-ol. 1,3,4,6-Tetrachloro-1,4-cyclohexadiene + H2O <=> 2,4,5-Trichloro-2,5-cyclohexadiene-1-ol + Hydrochloric acid (R05369, EC 3.8.1.5). Catalysed by haloalkane dehalogenase: FFWV33_04025, FFWV33_04060.
- 2,4,5-Trichloro-2,5-cyclohexadiene-1-ol => 2,5-Dichloro-2,5-cyclohexadiene-1,4-diol. 2,4,5-Trichloro-2,5-cyclohexadiene-1-ol + H2O <=> 2,5-Dichloro-2,5-cyclohexadiene-1,4-diol + Hydrochloric acid (R05370, EC 3.8.1.5). Catalysed by haloalkane dehalogenase: FFWV33_04025, FFWV33_04060.
- Chloroacetic acid => Glycolate. Chloroacetic acid + H2O <=> Glycolate + Hydrochloric acid (R05287, EC 3.8.1.2). Catalysed by 2-haloacid dehalogenase: FFWV33_11730, FFWV33_07400.
- 4-Chlorocatechol => 5-Chloro-2-hydroxymuconic semialdehyde. 4-Chlorocatechol + Oxygen <=> 5-Chloro-2-hydroxymuconic semialdehyde (R05406, EC 1.13.11.2). Catalysed by catechol 2,3-dioxygenase: FFWV33_15720.
- beta-1,2,3,4,5,6-Hexachlorocyclohexane => beta-2,3,4,5,6-Pentachlorocyclohexanol. beta-1,2,3,4,5,6-Hexachlorocyclohexane + H2O <=> beta-2,3,4,5,6-Pentachlorocyclohexanol + Hydrochloric acid (R07669, EC 3.8.1.5). Catalysed by haloalkane dehalogenase: FFWV33_04025, FFWV33_04060.
- beta-2,3,4,5,6-Pentachlorocyclohexanol => beta-2,3,5,6-Tetrachloro-1,4-cyclohexanediol. beta-2,3,4,5,6-Pentachlorocyclohexanol + H2O <=> beta-2,3,5,6-Tetrachloro-1,4-cyclohexanediol + Hydrochloric acid (R07670, EC 3.8.1.5). Catalysed by haloalkane dehalogenase: FFWV33_04025, FFWV33_04060.
